Siroheme biosynthesis in Marininema mesophilum

Class: Porphyrin-containing compound metabolism. Proteins placed by automatic annotation (unreviewed entries).

Sub-pathway: sirohydrochlorin from precorrin-2
Step 1 of 1: precorrin-2 dehydrogenase (EC 1.3.1.76). Genes: SAMN05444487_10865 (A0A1H2XVP9)
  precorrin-2 + NAD(+) = sirohydrochlorin + NADH + 2 H(+) [RHEA:15613]
